Transport in Nostocales cyanobacterium HT 58 2
Subsystem of EMBL GEMs Nostocales cyanobacterium HT 58 2, a genome-scale metabolic model of Nostocales cyanobacterium HT 58 2. It holds 49 reactions and 43 genes.
The model file names no subsystems; reactions are grouped by the subsystem or pathway that their identifiers have in BiGG, VMH, KEGG or MetaCyc, so a group may be only a fragment of its pathway.

reaction | equation | compartment | EC | gene rule | PMID
5 Methylthio D ribose transport inout via proton symport | 5-Methylthio-D-ribose [extracellular space] + H+ [extracellular space] ⇌ 5-Methylthio-D-ribose [cytosol] + H+ [cytosol] | several | - | - | -
AMP transport inout via proton symport | AMP [extracellular space] + H+ [extracellular space] ⇌ AMP [cytosol] + H+ [cytosol] | several | - | - | -
L-arabinose transport via ABC system | ATP [cytosol] + H2O [cytosol] + L-Arabinose [extracellular space] → ADP [cytosol] + L-Arabinose [cytosol] + H+ [cytosol] + Phosphate [cytosol] | several | 3.6.3.17 | WP_087542755.1 and WP_087543112.1 and WP_087546380.1 | -
Butanesulfonate transport via ABC system | ATP [cytosol] + H2O [cytosol] + Butanesulfonate [extracellular space] → ADP [cytosol] + H+ [cytosol] + Phosphate [cytosol] + Butanesulfonate [cytosol] | several | - | - | -
Calcium efflux  via ABC system | ATP [cytosol] + Calcium [cytosol] + H2O [cytosol] → ADP [cytosol] + H+ [cytosol] + Phosphate [cytosol] + Calcium [extracellular space] | several | 3.6.3, 3.6.3.8 | WP_087544257.1 | -
Cadmium transport out via ABC system | ATP [cytosol] + Cadmium [cytosol] + H2O [cytosol] → ADP [cytosol] + H+ [cytosol] + Phosphate [cytosol] + Cadmium [extracellular space] | several | 3.6.3.46 | WP_087546489.1 | -
Cadminum transport out via antiport | Cadmium [cytosol] + H+ [extracellular space] + Potassium [extracellular space] → H+ [cytosol] + Potassium [cytosol] + Cadmium [extracellular space] | several | - | WP_087545112.1 | -
Choline transport via ABC system | ATP [cytosol] + H2O [cytosol] + Choline [extracellular space] → ADP [cytosol] + Choline [cytosol] + H+ [cytosol] + Phosphate [cytosol] | several | - | (WP_087539045.1 and WP_087539046.1) or (WP_087539044.1 and WP_087539045.1 and WP_087539046.1) | -
Citrate transport in via Ni complex | Citrate [extracellular space] + H+ [extracellular space] + Nickel [extracellular space] → Citrate [cytosol] + H+ [cytosol] + Nickel [cytosol] | several | - | - | -
Chromate transport out via proton antiport | H+ [extracellular space] + Chromate [cytosol] → H+ [cytosol] + Chromate [extracellular space] | several | - | - | -
Copper export via ATPase | ATP [cytosol] + Cu2+ [cytosol] + H2O [cytosol] → ADP [cytosol] + H+ [cytosol] + Phosphate [cytosol] + Cu2+ [extracellular space] | several | 3.6.3.4 | WP_087546489.1 | -
Dodecanoate transport via proton symport | Dodecanoate (n-C12:0) [periplasm] + H+ [periplasm] → Dodecanoate (n-C12:0) [cytosol] + H+ [cytosol] | several | - | - | -
Ethanesulfonate transport via ABC system | ATP [cytosol] + H2O [cytosol] + Ethanesulfonate [extracellular space] → ADP [cytosol] + H+ [cytosol] + Phosphate [cytosol] + Ethanesulfonate [cytosol] | several | - | - | -
D-glucose transport via ABC system | ATP [cytosol] + H2O [cytosol] + D-Glucose [extracellular space] → ADP [cytosol] + D-Glucose [cytosol] + H+ [cytosol] + Phosphate [cytosol] | several | 3.6.3.17 | WP_087538615.1 and WP_087538616.1 and WP_087538617.1 | -
D-glucuronate transport via proton symport, reversible | D-Glucuronate [extracellular space] + H+ [extracellular space] ⇌ D-Glucuronate [cytosol] + H+ [cytosol] | several | - | - | -
Glycine transport via ABC system | ATP [cytosol] + H2O [cytosol] + Glycine [periplasm] → ADP [cytosol] + Glycine [cytosol] + H+ [cytosol] + Phosphate [cytosol] | several | - | (WP_087540094.1 and WP_087540096.1 and WP_087540098.1 and WP_087540101.1) or (WP_087537643.1 and WP_087537644.1 and WP_087541759.1 and WP_087541772.1 and WP_087542597.1) | -
Glycine betaine transport via ABC system | ATP [cytosol] + H2O [cytosol] + Glycine betaine [extracellular space] → ADP [cytosol] + Glycine betaine [cytosol] + H+ [cytosol] + Phosphate [cytosol] | several | - | (WP_087539045.1 and WP_087539046.1) or (WP_087539044.1 and WP_087539045.1 and WP_087539046.1) | -
Glycine betaine transport via proton symport, reversible | Glycine betaine [extracellular space] + H+ [extracellular space] ⇌ Glycine betaine [cytosol] + H+ [cytosol] | several | - | - | -
Sn-Glycerol 3-phosphate transport via ABC system | ATP [cytosol] + H2O [cytosol] + Glycerol 3-phosphate [extracellular space] → ADP [cytosol] + Glycerol 3-phosphate [cytosol] + H+ [cytosol] + Phosphate [cytosol] | several | 3.6.3.20 | WP_087541256.1 and WP_087543744.1 and WP_087546192.1 | -
Hexadecanoate transport via proton symport | H+ [periplasm] + Hexadecanoate (n-C16:0) [periplasm] → H+ [cytosol] + Hexadecanoate (n-C16:0) [cytosol] | several | - | WP_087543166.1 | -
Hexanesulfonate transport via ABC system | ATP [cytosol] + H2O [cytosol] + Hexanesulfonate [extracellular space] → ADP [cytosol] + H+ [cytosol] + Phosphate [cytosol] + Hexanesulfonate [cytosol] | several | - | - | -
Ydroxyphenylacetate transport in via proton symporter | H+ [extracellular space] + 4-Hydroxyphenylacetate [extracellular space] ⇌ H+ [cytosol] + 4-Hydroxyphenylacetate [cytosol] | several | - | - | -
Isethionate transport via ABC system | ATP [cytosol] + H2O [cytosol] + Isethionate [extracellular space] → ADP [cytosol] + H+ [cytosol] + Phosphate [cytosol] + Isethionate [cytosol] | several | - | - | -
Lactose transport via PEP:Pyr PTS | Phosphoenolpyruvate [cytosol] + Lactose [extracellular space] → Pyruvate [cytosol] + Lactose-6-phosphate [cytosol] | several | - | - | -
Maltose transport via ABC system | ATP [cytosol] + H2O [cytosol] + Maltose [extracellular space] → ADP [cytosol] + H+ [cytosol] + Maltose [cytosol] + Phosphate [cytosol] | several | 3.6.3.19 | WP_087538615.1 and WP_087538616.1 and WP_087538617.1 | -
MALTHPabc | ATP [cytosol] + H2O [cytosol] + Maltoheptaose [extracellular space] → ADP [cytosol] + H+ [cytosol] + Maltoheptaose [cytosol] + Phosphate [cytosol] | several | - | WP_087538615.1 and WP_087538616.1 and WP_087538617.1 | -
L-methionine transport via ABC system | ATP [cytosol] + H2O [cytosol] + L-Methionine [extracellular space] → ADP [cytosol] + H+ [cytosol] + L-Methionine [cytosol] + Phosphate [cytosol] | several | - | - | -
Magnesium transport via ABC system | ATP [cytosol] + H2O [cytosol] + Magnesium [extracellular space] → ADP [cytosol] + H+ [cytosol] + Magnesium [cytosol] + Phosphate [cytosol] | several | 3.6.3.2 | WP_087538284.1 | -
Magnesium transport in/out via permease (no H+) | Magnesium [extracellular space] → Magnesium [cytosol] | several | - | WP_087542003.1 or WP_087542150.1 | -
Manganese transport in via proton symport | H+ [extracellular space] + Mn2+ [extracellular space] → H+ [cytosol] + Mn2+ [cytosol] | several | - | WP_087539109.1 or WP_087541427.1 | -
Ammonia ireversible transport (periplasm) | H+ [periplasm] + Ammonium [periplasm] → H+ [cytosol] + Ammonium [cytosol] | several | - | WP_087538844.1 | -
O-antigen unit (O5) translocase | H+ [periplasm] + Undecaprenyl diphosphate galactose-rhamnose-mannose-abequose-acetyl [cytosol] → H+ [cytosol] + Undecaprenyl diphosphate galactose-rhamnose-mannose-abequose-acetyl [periplasm] | several | - | - | -
O-antigen unit (O5) translocase | Undecaprenyl diphosphate galactose-rhamnose-mannose-abequose-acetyl [periplasm] → Undecaprenyl diphosphate galactose-rhamnose-mannose-abequose-acetyl [extracellular space] | several | - | - | -
Octadecanoate transport via proton symport | H+ [periplasm] + Octadecanoate (n-C18:0) [periplasm] → H+ [cytosol] + Octadecanoate (n-C18:0) [cytosol] | several | - | - | -
Pdima translocase | Phthiocerol dimycocerosate A (Mtb) [cytosol] → Phthiocerol dimycocerosate A (Mtb) [extracellular space] | several | - | - | -
Phosphate transport via ABC system | ATP [cytosol] + H2O [cytosol] + Phosphate [extracellular space] → ADP [cytosol] + H+ [cytosol] + 2 Phosphate [cytosol] | several | 3.6.3.27 | WP_087538118.1 or WP_087542196.1 | -
L-proline transport via ABC system | ATP [cytosol] + H2O [cytosol] + L-Proline [extracellular space] → ADP [cytosol] + H+ [cytosol] + Phosphate [cytosol] + L-Proline [cytosol] | several | - | (WP_087539044.1 and WP_087541323.1) or (WP_087539045.1 and WP_087539046.1) | -
D-ribose transport via ABC system | ATP [cytosol] + H2O [cytosol] + D-Ribose [extracellular space] → ADP [cytosol] + H+ [cytosol] + Phosphate [cytosol] + D-Ribose [cytosol] | several | 3.6.3.17 | WP_087538615.1 and WP_087538616.1 and WP_087538617.1 | -
L-serine transport via ABC system (periplasm) | ATP [cytosol] + H2O [cytosol] + L-Serine [periplasm] → ADP [cytosol] + H+ [cytosol] + Phosphate [cytosol] + L-Serine [cytosol] | several | - | WP_087537643.1 and WP_087537644.1 and WP_087541759.1 and WP_087541772.1 and WP_087542597.1 | -
Sulfate transport in via proton symport | H+ [extracellular space] + Sulfate [extracellular space] → H+ [cytosol] + Sulfate [cytosol] | several | - | WP_087541994.1 or WP_087546059.1 | -
Sulfur diffusion | Sulfur [extracellular space] ⇌ Sulfur [cytosol] | several | - | none (spontaneous) | -
Sulfoacetate transport via ABC system | ATP [cytosol] + H2O [cytosol] + Sulfoacetate [extracellular space] → ADP [cytosol] + H+ [cytosol] + Phosphate [cytosol] + Sulfoacetate [cytosol] | several | - | - | -
Trehalose  transport via ABC system | ATP [cytosol] + H2O [cytosol] + Trehalose [extracellular space] → ADP [cytosol] + H+ [cytosol] + Phosphate [cytosol] + Trehalose [cytosol] | several | - | WP_087538615.1 and WP_087538616.1 and WP_087538617.1 | -
Tetradecanoate transport via proton symport | H+ [periplasm] + Tetradecanoate (n-C14:0) [periplasm] → H+ [cytosol] + Tetradecanoate (n-C14:0) [cytosol] | several | - | - | -
L tyrosine reversible transport via proton symport | H+ [extracellular space] + L-Tyrosine [extracellular space] ⇌ H+ [cytosol] + L-Tyrosine [cytosol] | several | - | WP_087538444.1 | -
D-xylose transport via ABC system | ATP [cytosol] + H2O [cytosol] + D-Xylose [extracellular space] → ADP [cytosol] + H+ [cytosol] + Phosphate [cytosol] + D-Xylose [cytosol] | several | - | WP_087538615.1 and WP_087538616.1 and WP_087538617.1 | -
Zinc transport out via antiport | Zinc [cytosol] + H+ [extracellular space] + Potassium [extracellular space] → H+ [cytosol] + Potassium [cytosol] + Zinc [extracellular space] | several | - | WP_087545112.1 | -
Cobalt transport via ABC system | ATP [cytosol] + H2O [cytosol] + Co2+ [extracellular space] → ADP [cytosol] + Co2+ [cytosol] + H+ [cytosol] + Phosphate [cytosol] | several | - | (WP_087537966.1 and WP_087542283.1 and WP_087544055.1) or (WP_087544287.1 and WP_087544289.1 and WP_087544292.1) | -
Cobalt (Co+2) transport via diffusion (extracellular to cytoplasm) | Co2+ [cytosol] ⇌ Co2+ [extracellular space] | several | - | WP_087542150.1 | -